Organism: Verrucosispora sioxanthis. Proteins placed by automatic annotation (unreviewed entries).

Sub-pathway: NH(3) and pyruvate from L-alanine
Step 1 of 1: alanine dehydrogenase (EC 1.4.1.1). Genes: ald (ENC19_28155, A0A6M1LDH0)
  L-alanine + NAD(+) + H2O = pyruvate + NH4(+) + NADH + H(+) [RHEA:18405]

Pathway: L-alanine degradation via dehydrogenase pathway (amino-acid degradation) in Verrucosispora sioxanthis.
